One subsystem of ecModel_batch (Yeast-Species-GEMs, ec_Kluyveromyces_marxianus_GEM), a genome-scale metabolic model of Kluyveromyces marxianus: 40 reactions and 20 genes.

- 5-formyltetrahydrofolic acid + ATP => 5,10-methenyl-THF + ADP + phosphate in the cytoplasm. 5-formethyltetrahydrofolate cyclo-ligase (EC 6.3.3.2), encoded by FAU1 [W0T403_KLUMD].
- 5,10-methenyl-THF + H2O => 10-formyl-THF + H+ in the cytoplasm. methenyltetrahydrofolate cyclohydrolase (EC 1.5.1.5, 3.5.4.9, 6.3.4.3), encoded by ADE3 [YGR204W].
- 10-formyl-THF + 5-phospho-ribosyl-glycineamide => 5'-phosphoribosyl-N-formylglycineamide + H+ + THF in the cytoplasm. glycinamide ribotide transformylase (EC 2.1.2.2), encoded by ADE8 [W0T966_KLUMD].
- ATP + formate + THF => 10-formyl-THF + ADP + phosphate in the cytoplasm. formate-tetrahydrofolate ligase (EC 1.5.1.5, 3.5.4.9, 6.3.4.3), encoded by ADE3 [YGR204W].
- 10-formyl-THF + AICAR => phosphoribosyl-formamido-carboxamide + THF in the cytoplasm. phosphoribosylaminoimidazolecarboxamide formyltransferase (EC 2.1.2.3, 3.5.4.10), encoded by ADE16 [YLR028C] or ADE17 [W0T9L0_KLUMD].
- phosphoribosyl-formamido-carboxamide => H2O + IMP in the cytoplasm. inosine monophosphate cyclohydrolase (EC 2.1.2.3, 3.5.4.10), encoded by ADE16 [YLR028C] or ADE17 [W0T9L0_KLUMD].
- H2O + IMP => phosphoribosyl-formamido-carboxamide in the cytoplasm. inosine monophosphate cyclohydrolase (reversible) (EC 2.1.2.3, 3.5.4.10), encoded by ADE16 [YLR028C] or ADE17 [W0T9L0_KLUMD].
- phosphoribosyl-formamido-carboxamide + THF => 10-formyl-THF + AICAR in the cytoplasm. phosphoribosylaminoimidazolecarboxamide formyltransferase (reversible) (EC 2.1.2.3, 3.5.4.10), encoded by ADE16 [YLR028C] or ADE17 [W0T9L0_KLUMD].
- 10-formyl-THF + ADP + phosphate => ATP + formate + THF in the cytoplasm. formate-tetrahydrofolate ligase (reversible) (EC 1.5.1.5, 3.5.4.9, 6.3.4.3), encoded by ADE3 [YGR204W].
- L-serine + THF => 5,10-methylenetetrahydrofolate + H2O + L-glycine in the cytoplasm. glycine hydroxymethyltransferase (EC 2.1.2.1), encoded by SHM2 [YLR058C].
- 5,10-methylenetetrahydrofolate + NAD => 5,10-methenyl-THF + NADH in the cytoplasm. methylenetetrahydrofolate dehydrogenase (NAD) (EC 1.5.1.15), encoded by MTD1 [W0T5E4_KLUMD].
- 5,10-methenyl-THF + NADPH => 5,10-methylenetetrahydrofolate + NADP(+) in the cytoplasm. methylenetetrahydrofolate dehydrogenase (NADP) (reversible) (EC 1.5.1.5, 3.5.4.9, 6.3.4.3), encoded by ADE3 [YGR204W].
- 5,10-methylenetetrahydrofolate + NADP(+) => 5,10-methenyl-THF + NADPH in the cytoplasm. methylenetetrahydrofolate dehydrogenase (NADP) (EC 1.5.1.5, 3.5.4.9, 6.3.4.3), encoded by ADE3 [YGR204W].
- 5,10-methylenetetrahydrofolate + dUMP => dihydrofolic acid + dTMP in the cytoplasm. thymidylate synthase (EC 2.1.1.45), encoded by CDC21 [W0T5E0_KLUMD].
- dihydrofolic acid + H+ + NADPH => NADP(+) + THF in the cytoplasm. dihydrofolate reductase (EC 1.5.1.3), encoded by DFR1 [W0T6I8_KLUMD].
- 5,10-methylenetetrahydrofolate + H2O + L-glycine => L-serine + THF in the cytoplasm. glycine hydroxymethyltransferase (reversible) (EC 2.1.2.1), encoded by SHM2 [YLR058C].
- 5,10-methylenetetrahydrofolate + 2 H+ + NADPH => pmet_r_0080 in the cytoplasm. 5,10-methylenetetrahydrofolate reductase (NADPH) (arm), encoded by MET13 [W0T9G2_KLUMD] or MET12 [W0THR2_KLUMD].
- pmet_r_0080 + 1.7361e-06 prot_W0T9G2 => 5-methyltetrahydrofolate + NADP(+) in the cytoplasm. 5,10-methylenetetrahydrofolate reductase (NADPH) (No1), encoded by MET13 [W0T9G2_KLUMD].
- pmet_r_0080 + 1.7361e-06 prot_W0THR2 => 5-methyltetrahydrofolate + NADP(+) in the cytoplasm. 5,10-methylenetetrahydrofolate reductase (NADPH) (No2), encoded by MET12 [W0THR2_KLUMD].
- 10-formyl-THF + H+ => 5,10-methenyl-THF + H2O in the cytoplasm. methenyltetrahydrofolate cyclohydrolase (reversible) (EC 1.5.1.5, 3.5.4.9, 6.3.4.3), encoded by ADE3 [YGR204W].
- dihydrofolic acid + H+ + NADPH => NADP(+) + THF in the mitochondrion. dihydrofolate reductase (EC 1.5.1.3), encoded by DFR1 [W0T6I8_KLUMD].
- 5,10-methylenetetrahydrofolate + NADP(+) => 5,10-methenyl-THF + NADPH in the mitochondrion. methylenetetrahydrofolate dehydrogenase (NADP) (EC 1.5.1.5, 3.5.4.9, 6.3.4.3), encoded by MIS1 [W0TE99_KLUMD].
- 5,10-methenyl-THF + H2O => 10-formyl-THF + H+ in the mitochondrion. methenyltetrahydrifikate cyclohydrolase (EC 1.5.1.5, 3.5.4.9, 6.3.4.3), encoded by MIS1 [W0TE99_KLUMD].
- 10-formyl-THF + Met-tRNA(Met) => fMet-tRNA(fMet) + H+ + THF in the mitochondrion. methionyl-tRNA formyltransferase (EC 2.1.2.9), encoded by FMT1 [W0T6R8_KLUMD].
- ATP + formate + THF => 10-formyl-THF + ADP + phosphate in the mitochondrion. formate-tetrahydrofolate ligase (EC 1.5.1.5, 3.5.4.9, 6.3.4.3), encoded by MIS1 [W0TE99_KLUMD].
- 10-formyl-THF + ADP + phosphate => ATP + formate + THF in the mitochondrion. formate-tetrahydrofolate ligase (reversible) (EC 1.5.1.5, 3.5.4.9, 6.3.4.3), encoded by MIS1 [W0TE99_KLUMD].
- L-glycine [mitochondrion] + NAD [mitochondrion] + THF [mitochondrion] + 3.0899e-07 prot_W0TBW1 [cytoplasm] + 3.0899e-07 prot_W0TCR3 [cytoplasm] + 3.0899e-07 prot_W0TD64 [cytoplasm] + 3.0899e-07 prot_W0TFW6 [cytoplasm] => 5,10-methylenetetrahydrofolate [mitochondrion] + ammonium [mitochondrion] + CO2 [mitochondrion] + NADH [mitochondrion]. glycine cleavage system (No1), encoded by GCV3 [W0TCR3_KLUMD] and GCV1 [W0TBW1_KLUMD] and LPD1 [W0TFW6_KLUMD] and GCV2 [W0TD64_KLUMD].
- 5,10-methylenetetrahydrofolate [mitochondrion] + H2O [mitochondrion] + L-glycine [mitochondrion] + 1.7581e-05 prot_W0TF11 [cytoplasm] => L-serine [mitochondrion] + THF [mitochondrion]. glycine hydroxymethyltransferase (reversible) (No1), encoded by SHM1 [W0TF11_KLUMD].
- L-serine [mitochondrion] + THF [mitochondrion] + 1.8519e-05 prot_W0TF11 [cytoplasm] => 5,10-methylenetetrahydrofolate [mitochondrion] + H2O [mitochondrion] + L-glycine [mitochondrion]. glycine hydroxymethyltransferase (No1), encoded by SHM1 [W0TF11_KLUMD].
- H+ [mitochondrion] + L-glycine [mitochondrion] + lipoamide [mitochondrion] + 4.2801e-07 prot_W0TBW1 [cytoplasm] + 4.2801e-07 prot_W0TCR3 [cytoplasm] + 4.2801e-07 prot_W0TD64 [cytoplasm] + 4.2801e-07 prot_W0TFW6 [cytoplasm] => CO2 [mitochondrion] + S(8)-aminomethyldihydrolipoamide [mitochondrion]. glycine-cleavage complex (lipoamide) (No1), encoded by GCV3 [W0TCR3_KLUMD] and GCV1 [W0TBW1_KLUMD] and LPD1 [W0TFW6_KLUMD] and GCV2 [W0TD64_KLUMD].
- S(8)-aminomethyldihydrolipoamide [mitochondrion] + THF [mitochondrion] + 3.0899e-07 prot_W0TBW1 [cytoplasm] + 3.0899e-07 prot_W0TCR3 [cytoplasm] + 3.0899e-07 prot_W0TD64 [cytoplasm] + 3.0899e-07 prot_W0TFW6 [cytoplasm] => 5,10-methylenetetrahydrofolate [mitochondrion] + ammonium [mitochondrion] + dihydrolipoamide [mitochondrion]. glycine-cleavage system (lipoamide) (No1), encoded by GCV3 [W0TCR3_KLUMD] and GCV1 [W0TBW1_KLUMD] and LPD1 [W0TFW6_KLUMD] and GCV2 [W0TD64_KLUMD].
- dihydrolipoamide + NAD => pmet_r_0505 in the mitochondrion. glycine-cleavage complex (lipoamide) (arm), encoded by (GCV3 [W0TCR3_KLUMD] and GCV1 [W0TBW1_KLUMD] and LPD1 [W0TFW6_KLUMD] and GCV2 [W0TD64_KLUMD]) or (KGD2 [W0TBX1_KLUMD] and LPD1 [W0TFW6_KLUMD] and KGD1 [W0TDY2_KLUMD]).
- 3.0899e-07 prot_W0TBW1 [cytoplasm] + 3.0899e-07 prot_W0TCR3 [cytoplasm] + 3.0899e-07 prot_W0TD64 [cytoplasm] + 3.0899e-07 prot_W0TFW6 [cytoplasm] + pmet_r_0505 [mitochondrion] => H+ [mitochondrion] + lipoamide [mitochondrion] + NADH [mitochondrion]. glycine-cleavage complex (lipoamide) (No1), encoded by GCV3 [W0TCR3_KLUMD] and GCV1 [W0TBW1_KLUMD] and LPD1 [W0TFW6_KLUMD] and GCV2 [W0TD64_KLUMD].
- 3.0899e-07 prot_W0TFW6 [cytoplasm] + pmet_r_0505 [mitochondrion] + 3.0899e-07 prot_W0TBX1 [cytoplasm] + 3.0899e-07 prot_W0TDY2 [cytoplasm] => H+ [mitochondrion] + lipoamide [mitochondrion] + NADH [mitochondrion]. glycine-cleavage complex (lipoamide) (No2), encoded by KGD2 [W0TBX1_KLUMD] and LPD1 [W0TFW6_KLUMD] and KGD1 [W0TDY2_KLUMD].
- H+ [mitochondrion] + L-glycine [mitochondrion] + lipoylprotein [mitochondrion] + 3.0899e-07 prot_W0TBW1 [cytoplasm] + 3.0899e-07 prot_W0TCR3 [cytoplasm] + 3.0899e-07 prot_W0TD64 [cytoplasm] + 3.0899e-07 prot_W0TFW6 [cytoplasm] => CO2 [mitochondrion] + S(8)-aminomethyldihydrolipoylprotein [mitochondrion]. glycine-cleavage complex (lipoylprotein) (No1), encoded by GCV3 [W0TCR3_KLUMD] and GCV1 [W0TBW1_KLUMD] and LPD1 [W0TFW6_KLUMD] and GCV2 [W0TD64_KLUMD].
- S(8)-aminomethyldihydrolipoylprotein [mitochondrion] + THF [mitochondrion] + 3.0899e-07 prot_W0TBW1 [cytoplasm] + 3.0899e-07 prot_W0TCR3 [cytoplasm] + 3.0899e-07 prot_W0TD64 [cytoplasm] + 3.0899e-07 prot_W0TFW6 [cytoplasm] => 5,10-methylenetetrahydrofolate [mitochondrion] + ammonium [mitochondrion] + dihydrolipoylprotein [mitochondrion]. glycine-cleavage complex (lipoylprotein) (No1), encoded by GCV3 [W0TCR3_KLUMD] and GCV1 [W0TBW1_KLUMD] and LPD1 [W0TFW6_KLUMD] and GCV2 [W0TD64_KLUMD].
- dihydrolipoylprotein [mitochondrion] + NAD [mitochondrion] + 3.0899e-07 prot_W0TBW1 [cytoplasm] + 3.0899e-07 prot_W0TCR3 [cytoplasm] + 3.0899e-07 prot_W0TD64 [cytoplasm] + 3.0899e-07 prot_W0TFW6 [cytoplasm] => H+ [mitochondrion] + lipoylprotein [mitochondrion] + NADH [mitochondrion]. glycine-cleavage complex (lipoylprotein) (No1), encoded by GCV3 [W0TCR3_KLUMD] and GCV1 [W0TBW1_KLUMD] and LPD1 [W0TFW6_KLUMD] and GCV2 [W0TD64_KLUMD].
- 10-formyl-THF + H+ => 5,10-methenyl-THF + H2O in the mitochondrion. methenyltetrahydrifikate cyclohydrolase (reversible) (EC 1.5.1.5, 3.5.4.9, 6.3.4.3), encoded by MIS1 [W0TE99_KLUMD].
- 5,10-methenyl-THF + NADPH => 5,10-methylenetetrahydrofolate + NADP(+) in the mitochondrion. methylenetetrahydrofolate dehydrogenase (NADP) (reversible) (EC 1.5.1.5, 3.5.4.9, 6.3.4.3), encoded by MIS1 [W0TE99_KLUMD].
- 5,10-methenyl-THF [mitochondrion] + H2O [mitochondrion] + 3.0899e-07 prot_W0TBW1 [cytoplasm] + 3.0899e-07 prot_W0TCR3 [cytoplasm] + 3.0899e-07 prot_W0TD64 [cytoplasm] + 3.0899e-07 prot_W0TFW6 [cytoplasm] => 5-formyltetrahydrofolic acid [mitochondrion] + H+ [mitochondrion]. tetrahydrofolate aminomethyltransferase (No1), encoded by GCV3 [W0TCR3_KLUMD] and GCV1 [W0TBW1_KLUMD] and LPD1 [W0TFW6_KLUMD] and GCV2 [W0TD64_KLUMD].

Genes: FAU1, DFR1, ADE3, MIS1, ADE8, SHM2, ADE16, ADE17, FMT1, MTD1, CDC21, MET13, MET12, GCV3, GCV1, LPD1, GCV2, SHM1, KGD2, KGD1

Subsystem: One carbon pool by folate